Organism: Alloactinosynnema L-07, genome GCF_900070365.1 (Actinomycetota); 7 of 9 orthologous groups of one pathway present.

- NadB, Aspartate oxidase (COG0029; EC 1.4.3.16): BN1701_RS17965 (WP_054050352.1, 543 aa)
- NadA, Quinolinate synthase (COG0379; EC 2.5.1.72): BN1701_RS17970 (WP_054050354.1, 335 aa)
- NadC, Nicotinate-nucleotide pyrophosphorylase (COG0157; EC 2.4.2.19): BN1701_RS17960 (WP_054050350.1, 279 aa)
- PncB, Nicotinate phosphoribosyltransferase (COG1488; EC 6.3.4.21): BN1701_RS33480 (WP_054055437.1, 431 aa)
- NadD, Nicotinate mononucleotide adenylyltransferase (COG1057; EC 2.7.7.18): BN1701_RS02390 (WP_082859619.1, 196 aa)
- NadE, NAD+ synthase (COG0171; EC 6.3.1.5): BN1701_RS01670 (WP_054044778.1, 585 aa), BN1701_RS31905 (WP_054054991.1, 574 aa)
- PncC, Nicotinamide mononucleotide deamidase (COG1546; EC 3.5.1.42): BN1701_RS16185 (WP_054049752.1, 169 aa)
Not found in this genome: NadR (COG1056), NadR3 (COG3172)

Pathway or system: NAD biosynthesis.
